DTDP-L-rhamnose biosynthesis in Rahnella contaminans

Class: Carbohydrate biosynthesis. Proteins placed by automatic annotation (unreviewed entries).

Member: dTDP-4-dehydrorhamnose 3,5-epimerase (EC 5.1.3.13). Genes: rfbC (GW579_01040, A0A6M2AYI5)
  dTDP-4-dehydro-6-deoxy-alpha-D-glucose = dTDP-4-dehydro-beta-L-rhamnose [RHEA:16969]
Member: dTDP-4-dehydrorhamnose reductase (EC 1.1.1.133). Genes: rfbD (GW579_01045, A0A6M2AXJ8)
  dTDP-beta-L-rhamnose + NADP(+) = dTDP-4-dehydro-beta-L-rhamnose + NADPH + H(+) [RHEA:21796]
